Ethanolamine degradation in Komagataeibacter melaceti

Class: Amine and polyamine degradation. Proteins placed by automatic annotation (unreviewed entries).

Member: ethanolamine ammonia-lyase (EC 4.3.1.7). Genes: eutC (DY926_14285, A0A371YX60), eutB (DY926_14290, A0A371YX66)
  ethanolamine = acetaldehyde + NH4(+) [RHEA:15313]
